Glyoxylate cycle in Fusarium mexicanum

Class: Carbohydrate metabolism. Proteins placed by automatic annotation (unreviewed entries).

Sub-pathway: (S)-malate from isocitrate
Step 2 of 2: malate synthase (EC 2.3.3.9). Genes: FMEXI_5800 (A0A8H5MZL3)
  glyoxylate + acetyl-CoA + H2O = (S)-malate + CoA + H(+) [RHEA:18181]
